A KEGG organism pathway
Organism: Ruminiclostridium herbifermentans (Prokaryotes > Bacteria > Clostridia > Ruminiclostridium)
The steps and any description are KEGG's general ones. This genome's genes are matched to them by orthology.

## Reaction sequence 1
(1) Acetyl-CoA <=> Acetyl phosphate. Acetyl-CoA + Orthophosphate <=> CoA + Acetyl phosphate (R00230, EC 2.3.1.8). Catalysed by phosphate acetyltransferase: pta (EHE19_007890); putative phosphotransacetylase: EHE19_015910.
(2) Acetyl phosphate <=> Acetate. ATP + Acetate <=> ADP + Acetyl phosphate (R00315, EC 2.7.2.1). Catalysed by acetate kinase: EHE19_007895.

## Further reactions
- Pyruvate <=> Acetyl-CoA. 2 Reduced ferredoxin + Acetyl-CoA + CO2 + 2 H+ <=> 2 Oxidized ferredoxin + Pyruvate + CoA (R01196, EC 1.2.7.1, 1.2.7.11). Catalysed by pyruvate ferredoxin oxidoreductase alpha subunit: porA (EHE19_009680); pyruvate ferredoxin oxidoreductase beta subunit: EHE19_009685; pyruvate ferredoxin oxidoreductase delta subunit: EHE19_009675; pyruvate ferredoxin oxidoreductase gamma subunit: EHE19_009670; 2-oxoglutarate/2-oxoacid ferredoxin oxidoreductase subunit alpha: EHE19_011985; 2-oxoglutarate/2-oxoacid ferredoxin oxidoreductase subunit beta: EHE19_011980; pyruvate-ferredoxin/flavodoxin oxidoreductase: nifJ (EHE19_013790), nifJ (EHE19_013820).
- Pyruvate <=> Acetyl-CoA. Pyruvate + CoA + Oxidized flavodoxin <=> Acetyl-CoA + CO2 + Reduced flavodoxin (R10866, EC 1.2.8.1). Catalysed by pyruvate-ferredoxin/flavodoxin oxidoreductase: nifJ.
- Pyruvate <=> Phosphoenolpyruvate. ATP + Pyruvate + Orthophosphate <=> AMP + Phosphoenolpyruvate + Diphosphate (R00206, EC 2.7.9.1). Catalysed by pyruvate, orthophosphate dikinase: EHE19_009230.
- Phosphoenolpyruvate => Pyruvate. ATP + Pyruvate <=> ADP + Phosphoenolpyruvate (R00200, EC 2.7.1.40). Catalysed by pyruvate kinase: pyk (EHE19_006110).
- Acetyl-CoA + Formate <=> Pyruvate. Acetyl-CoA + Formate <=> CoA + Pyruvate (R00212, EC 2.3.1.54). Catalysed by formate C-acetyltransferase: pflB (EHE19_005505).
- Acetate <=> Acetyl adenylate. ATP + Acetate <=> Diphosphate + Acetyl adenylate (R00316, EC 6.2.1.1). Catalysed by acetyl-CoA synthetase: EHE19_012330, EHE19_013140.
- Acetyl adenylate <=> Acetyl-CoA. Acetyl adenylate + CoA <=> AMP + Acetyl-CoA (R00236, EC 6.2.1.1). Catalysed by acetyl-CoA synthetase: EHE19_012330, EHE19_013140.
- Acetyl-CoA => (R)-2-Hydroxybutane-1,2,4-tricarboxylate. Acetyl-CoA + H2O + 2-Oxoglutarate <=> (R)-2-Hydroxybutane-1,2,4-tricarboxylate + CoA (R00271, EC 2.3.3.14). Catalysed by homocitrate synthase NifV: EHE19_001280, EHE19_001285.
- (S)-Malate <=> Pyruvate. (S)-Malate + NAD+ <=> Pyruvate + CO2 + NADH + H+ (R00214, EC 1.1.1.38). Catalysed by malate dehydrogenase (oxaloacetate-decarboxylating): EHE19_000965.
- Acetyl-CoA => alpha-Isopropylmalate. alpha-Isopropylmalate + CoA <=> Acetyl-CoA + 3-Methyl-2-oxobutanoic acid + H2O (R01213, EC 2.3.3.13). Catalysed by 2-isopropylmalate synthase: EHE19_018805, EHE19_018810.
- Phosphoenolpyruvate => Pyruvate. Nucleoside triphosphate + Pyruvate <=> NDP + Phosphoenolpyruvate (R02320, EC 2.7.1.40). Catalysed by pyruvate kinase: pyk.
- Oxaloacetate <=> Phosphoenolpyruvate. GTP + Oxaloacetate <=> GDP + Phosphoenolpyruvate + CO2 (R00431, EC 4.1.1.32). Catalysed by phosphoenolpyruvate carboxykinase (GTP): EHE19_002065.
- Oxaloacetate <=> Phosphoenolpyruvate. ITP + Oxaloacetate <=> IDP + Phosphoenolpyruvate + CO2 (R00726, EC 4.1.1.32). Catalysed by phosphoenolpyruvate carboxykinase (GTP): EHE19_002065.
- Oxaloacetate => Pyruvate. Oxaloacetate + 2 Sodium cation <=> Pyruvate + CO2 + 2 Sodium cation (R12212, EC 7.2.4.2). Catalysed by oxaloacetate decarboxylase (Na+ extruding) subunit alpha: EHE19_010260; carboxybiotin decarboxylase: EHE19_005380.
- (S)-Malate <=> Fumarate. (S)-Malate <=> Fumarate + H2O (R01082, EC 4.2.1.2). Catalysed by fumarate hydratase subunit alpha: EHE19_004860, EHE19_014940; fumarate hydratase subunit beta: EHE19_004865, EHE19_014935.
- (S)-Lactate <=> Pyruvate. (S)-Lactate + NAD+ <=> Pyruvate + NADH + H+ (R00703, EC 1.1.1.27). Catalysed by L-lactate dehydrogenase: EHE19_000960.
- Ethanol <=> Acetaldehyde. Ethanol + NADP+ <=> Acetaldehyde + NADPH + H+ (R00746, EC 1.1.1.2). Catalysed by alcohol dehydrogenase (NADP+): EHE19_007170.
- Acetaldehyde <=> Acetyl-CoA. Acetaldehyde + CoA + NAD+ <=> Acetyl-CoA + NADH + H+ (R00228, EC 1.2.1.10). Catalysed by acetaldehyde dehydrogenase / alcohol dehydrogenase: adhE (EHE19_002445).
- Acetaldehyde <=> Acetate. Acetaldehyde + NAD+ + H2O <=> Acetate + NADH + H+ (R00710, EC 1.2.1.3). Catalysed by aldehyde dehydrogenase (NAD+): EHE19_004380.
- Ethanol <=> Acetaldehyde. Ethanol + NAD+ <=> Acetaldehyde + NADH + H+ (R00754, EC 1.1.1.1). Catalysed by acetaldehyde dehydrogenase / alcohol dehydrogenase: adhE.
- (R)-S-Lactoylglutathione => (R)-Lactate. (R)-S-Lactoylglutathione + H2O <=> Glutathione + (R)-Lactate (R01736, EC 3.1.2.6). Catalysed by hydroxyacylglutathione hydrolase: EHE19_011620.
- (R)-S-Lactoylglutathione <=> Methylglyoxal. (R)-S-Lactoylglutathione <=> Glutathione + Methylglyoxal (R02530, EC 4.4.1.5). Catalysed by lactoylglutathione lyase: EHE19_013400, EHE19_014110.

This pathway is Pyruvate metabolism - Ruminiclostridium herbifermentans.
KEGG pathway rher00620
Class: Metabolism > Carbohydrate metabolism

## Modules complete in this genome
- Phosphate acetyltransferase-acetate kinase pathway, acetyl-CoA => acetate (M00579)
- Pyruvate oxidation, pyruvate => acetyl-CoA (M00307)
